Phosphatidylethanolamine biosynthesis in Bordetella genomosp. 5

Class: Phospholipid metabolism. Proteins placed by automatic annotation (unreviewed entries).

Sub-pathway: phosphatidylethanolamine from CDP-diacylglycerol
Step 2 of 2: phosphatidylserine decarboxylase (EC 4.1.1.65). Genes: psd (CAL25_11895, A0A261TSD4)
  a 1,2-diacyl-sn-glycero-3-phospho-L-serine + H(+) = a 1,2-diacyl-sn-glycero-3-phosphoethanolamine + CO2 [RHEA:20828]
